A KEGG organism pathway
Organism: Fulvivirga ulvae (Prokaryotes > Bacteria > Bacteroidota > Fulvivirga)
Genes are placed on KEGG's reference pathway by orthology. The organism may not use every step.

Reaction sequence 1 (genes listed for only part of it)
(1) GTP => Formamidopyrimidine nucleoside triphosphate. GTP + H2O <=> Formamidopyrimidine nucleoside triphosphate (R00428, EC 3.5.4.16). Catalysed by GTP cyclohydrolase IA: folE (LVD17_26050).
(2) Formamidopyrimidine nucleoside triphosphate => 2,5-Diaminopyrimidine nucleoside triphosphate. Formamidopyrimidine nucleoside triphosphate + H2O <=> 2,5-Diaminopyrimidine nucleoside triphosphate + Formate (R05046, EC 3.5.4.16). Catalysed by GTP cyclohydrolase IA: folE.
(3) 2,5-Diaminopyrimidine nucleoside triphosphate <=> 2,5-Diamino-6-(5'-triphosphoryl-3',4'-trihydroxy-2'-oxopentyl)-amino-4-oxopyrimidine (R05048, EC 3.5.4.16). Catalysed by GTP cyclohydrolase IA: folE.
(4) 2,5-Diamino-6-(5'-triphosphoryl-3',4'-trihydroxy-2'-oxopentyl)-amino-4-oxopyrimidine => 7,8-Dihydroneopterin 3'-triphosphate. 7,8-Dihydroneopterin 3'-triphosphate + H2O <=> 2,5-Diamino-6-(5'-triphosphoryl-3',4'-trihydroxy-2'-oxopentyl)-amino-4-oxopyrimidine (R04639, EC 3.5.4.16). Catalysed by GTP cyclohydrolase IA: folE.
(5) 7,8-Dihydroneopterin 3'-triphosphate => Dihydroneopterin phosphate. Reaction R04638. No gene is listed for this step.
(6) Dihydroneopterin phosphate => 7,8-Dihydroneopterin. Reaction R04621. No gene is listed for this step.
  Alternative to steps 5-6: 7,8-Dihydroneopterin 3'-triphosphate => 7,8-Dihydroneopterin. 7,8-Dihydroneopterin 3'-triphosphate + 3 H2O <=> 7,8-Dihydroneopterin + 3 Orthophosphate (R04620, EC 3.1.3.1). Catalysed by alkaline phosphatase D: LVD17_10275, LVD17_13070.
(7) 7,8-Dihydroneopterin => 6-(Hydroxymethyl)-7,8-dihydropterin. 7,8-Dihydroneopterin <=> Glycolaldehyde + 6-(Hydroxymethyl)-7,8-dihydropterin (R03504, EC 4.1.2.25). Catalysed by 7,8-dihydroneopterin aldolase/epimerase/oxygenase: folB (LVD17_13685).
(8) 6-(Hydroxymethyl)-7,8-dihydropterin => 6-Hydroxymethyl-7,8-dihydropterin diphosphate. ATP + 6-(Hydroxymethyl)-7,8-dihydropterin <=> AMP + 6-Hydroxymethyl-7,8-dihydropterin diphosphate (R03503, EC 2.7.6.3). Catalysed by 2-amino-4-hydroxy-6-hydroxymethyldihydropteridine diphosphokinase: folK (LVD17_16660).
(9) From the product of step 7: 6-(Hydroxymethyl)-7,8-dihydropterin => Dihydropteroate. 6-(Hydroxymethyl)-7,8-dihydropterin + 4-Aminobenzoate <=> Dihydropteroate + H2O (R03066, EC 2.5.1.15). Catalysed by dihydropteroate synthase: folP (LVD17_05665).
(10) From the product of step 8: 6-Hydroxymethyl-7,8-dihydropterin diphosphate => Dihydropteroate. 6-Hydroxymethyl-7,8-dihydropterin diphosphate + 4-Aminobenzoate <=> Diphosphate + Dihydropteroate (R03067, EC 2.5.1.15). Catalysed by dihydropteroate synthase: folP.
(11) Dihydropteroate => Dihydrofolate. ATP + Dihydropteroate + L-Glutamate <=> ADP + Orthophosphate + Dihydrofolate (R02237, EC 6.3.2.12, 6.3.2.17). Catalysed by dihydrofolate synthase / folylpolyglutamate synthase: LVD17_24855.
(12) Dihydrofolate <=> Tetrahydrofolate. Tetrahydrofolate + NAD+ <=> Dihydrofolate + NADH + H+ (R00936, EC 1.5.1.3). Catalysed by dihydrofolate reductase: LVD17_16105. Alternatively: Tetrahydrofolate + NADP+ <=> Dihydrofolate + NADPH + H+ (R00939, EC 1.5.1.3). Catalysed by dihydrofolate reductase: LVD17_16105.

Reaction sequence 2
(1) GTP => (8S)-3',8-Cyclo-7,8-dihydroguanosine 5'-triphosphate. GTP + S-Adenosyl-L-methionine + Reduced acceptor <=> (8S)-3',8-Cyclo-7,8-dihydroguanosine 5'-triphosphate + 5'-Deoxyadenosine + L-Methionine + Acceptor (R09394, EC 4.1.99.22). Catalysed by GTP 3',8-cyclase: moaA (LVD17_16570).
(2) (8S)-3',8-Cyclo-7,8-dihydroguanosine 5'-triphosphate => Precursor Z. (8S)-3',8-Cyclo-7,8-dihydroguanosine 5'-triphosphate + H2O <=> Precursor Z + Diphosphate (R11372, EC 4.6.1.17). Catalysed by cyclic pyranopterin monophosphate synthase: moaC (LVD17_16120).
(3) Precursor Z => Molybdopterin. Precursor Z + 2 Thiocarboxy-[sulfur-carrier protein] <=> Molybdopterin + 2 Sulfur-carrier protein (R09395, EC 2.8.1.12). Catalysed by molybdopterin synthase catalytic subunit: LVD17_16580.
(4) Molybdopterin => Adenylated molybdopterin. ATP + Molybdopterin <=> Diphosphate + Adenylated molybdopterin (R09726, EC 2.7.7.75). Catalysed by molybdopterin adenylyltransferase: mog (LVD17_18870).
(5) Adenylated molybdopterin => Molybdoenzyme molybdenum cofactor. Adenylated molybdopterin + Molybdate <=> Molybdoenzyme molybdenum cofactor + AMP + H2O (R09735, EC 2.10.1.1). Catalysed by molybdopterin molybdotransferase: LVD17_16125.

Reaction sequence 3 (genes listed for only part of it)
(1) GTP => Formamidopyrimidine nucleoside triphosphate. Reaction R00428 (folE), as in step 1 of reaction sequence 1.
(2) Formamidopyrimidine nucleoside triphosphate => 2,5-Diaminopyrimidine nucleoside triphosphate. Reaction R05046 (folE), as in step 2 of reaction sequence 1.
(3) 2,5-Diaminopyrimidine nucleoside triphosphate => 2,5-Diamino-6-(5'-triphosphoryl-3',4'-trihydroxy-2'-oxopentyl)-amino-4-oxopyrimidine. Reaction R05048 (folE), as in step 3 of reaction sequence 1.
(4) 2,5-Diamino-6-(5'-triphosphoryl-3',4'-trihydroxy-2'-oxopentyl)-amino-4-oxopyrimidine => 7,8-Dihydroneopterin 3'-triphosphate. Reaction R04639 (folE), as in step 4 of reaction sequence 1.
(5) 7,8-Dihydroneopterin 3'-triphosphate => 6-Carboxy-5,6,7,8-tetrahydropterin. 7,8-Dihydroneopterin 3'-triphosphate + H2O <=> 6-Carboxy-5,6,7,8-tetrahydropterin + Acetaldehyde + Triphosphate (R09959, EC 4.1.2.50). Catalysed by 6-pyruvoyltetrahydropterin/6-carboxytetrahydropterin synthase: LVD17_01865, LVD17_26045.
(6) 6-Carboxy-5,6,7,8-tetrahydropterin => 7-Carboxy-7-carbaguanine. 6-Carboxy-5,6,7,8-tetrahydropterin <=> 7-Carboxy-7-carbaguanine + Ammonia (R10002, EC 4.3.99.3). Catalysed by 7-carboxy-7-deazaguanine synthase: LVD17_20105.
(7) 7-Carboxy-7-carbaguanine => 7-Cyano-7-carbaguanine. Reaction R09978. No gene is listed for this step.
(8) 7-Cyano-7-carbaguanine => 7-Aminomethyl-7-carbaguanine. Reaction R07605. No gene is listed for this step.

Further reactions
  GTP => 2,5-Diamino-6-(5-phospho-D-ribosylamino)pyrimidin-4(3H)-one. GTP + 4 H2O <=> Formate + 2,5-Diamino-6-(5-phospho-D-ribosylamino)pyrimidin-4(3H)-one + 2 Orthophosphate (R00425, EC 3.5.4.25). Catalysed by 3,4-dihydroxy 2-butanone 4-phosphate synthase / GTP cyclohydrolase II: LVD17_17700.
  7,8-Dihydroneopterin 3'-triphosphate => 6-Pyruvoyltetrahydropterin. 7,8-Dihydroneopterin 3'-triphosphate <=> 6-Pyruvoyltetrahydropterin + Triphosphate (R04286, EC 4.2.3.12). Catalysed by 6-pyruvoyltetrahydropterin/6-carboxytetrahydropterin synthase: LVD17_01865, LVD17_26045.
  7,8-Dihydroneopterin => 7,8-Dihydroxanthopterin. 7,8-Dihydroneopterin + Oxygen <=> 7,8-Dihydroxanthopterin + Formate + Glycolaldehyde (R11037, EC 1.13.11.81). Catalysed by 7,8-dihydroneopterin aldolase/epimerase/oxygenase: folB.
  7,8-Dihydroneopterin <=> 7,8-Dihydromonapterin (R11073, EC 5.1.99.8). Catalysed by 7,8-dihydroneopterin aldolase/epimerase/oxygenase: folB.
  Dihydrofolate <=> Folate. Dihydrofolate + NAD+ <=> Folate + NADH + H+ (R02235, EC 1.5.1.3). Catalysed by dihydrofolate reductase: LVD17_16105.
  Folate => Tetrahydrofolate. Tetrahydrofolate + 2 NAD+ <=> Folate + 2 NADH + 2 H+ (R00937, EC 1.5.1.3). Catalysed by dihydrofolate reductase: LVD17_16105.
  Tetrahydrofolate <=> THF-L-glutamate. ATP + Tetrahydrofolate + L-Glutamate <=> ADP + Orthophosphate + THF-L-glutamate (R00942, EC 6.3.2.17). Catalysed by dihydrofolate synthase / folylpolyglutamate synthase: LVD17_24855.
  Folate => Tetrahydrofolate. Tetrahydrofolate + 2 NADP+ <=> Folate + 2 NADPH + 2 H+ (R00940, EC 1.5.1.3). Catalysed by dihydrofolate reductase: LVD17_16105.
  Dihydrofolate <=> Folate. Dihydrofolate + NADP+ <=> Folate + NADPH + H+ (R02236, EC 1.5.1.3). Catalysed by dihydrofolate reductase: LVD17_16105.
  4a-Hydroxytetrahydrobiopterin => Dihydrobiopterin. 4a-Hydroxytetrahydrobiopterin <=> Dihydrobiopterin + H2O (R04734, EC 4.2.1.96). Catalysed by 4a-hydroxytetrahydrobiopterin dehydratase: LVD17_06490.
  7,8-Dihydrobiopterin => Tetrahydrobiopterin. Tetrahydrobiopterin + NADP+ <=> 7,8-Dihydrobiopterin + NADPH + H+ (R11765, EC 1.5.1.3). Catalysed by dihydrofolate reductase: LVD17_16105.
  Molybdoenzyme molybdenum cofactor => Guanylyl molybdenum cofactor. Molybdoenzyme molybdenum cofactor + GTP <=> Guanylyl molybdenum cofactor + Diphosphate (R11581, EC 2.7.7.77). Catalysed by molybdenum cofactor guanylyltransferase: LVD17_16115.
  Molybdoenzyme molybdenum cofactor => Cytidylyl molybdenum cofactor. Molybdoenzyme molybdenum cofactor + CTP <=> Cytidylyl molybdenum cofactor + Diphosphate (R11582, EC 2.7.7.76). Catalysed by molybdenum cofactor cytidylyltransferase: LVD17_05550.
  Chorismate => 4-Amino-4-deoxychorismate. Chorismate + L-Glutamine <=> 4-Amino-4-deoxychorismate + L-Glutamate (R01716, EC 2.6.1.85). Catalysed by para-aminobenzoate synthetase component I: LVD17_24985.
  THF-polyglutamate <=> THF-polyglutamate. ATP + THF-polyglutamate(n) + L-Glutamate <=> ADP + Orthophosphate + THF-polyglutamate(n+1) (R04241, EC 6.3.2.17). Catalysed by dihydrofolate synthase / folylpolyglutamate synthase: LVD17_24855.

This pathway is Folate biosynthesis - Fulvivirga ulvae.
KEGG pathway fua00790
Class: Metabolism > Metabolism of cofactors and vitamins

Modules complete in this genome
  Tetrahydrofolate biosynthesis, GTP => THF (M00126)
  Molybdenum cofactor biosynthesis, GTP => molybdenum cofactor (M00880)
